Organism: Cellulomonas carbonis T26. Proteins placed by automatic annotation (unreviewed entries).

Sub-pathway: (S)-lactate from pyruvate
Step 1 of 1: L-lactate dehydrogenase (EC 1.1.1.27). Genes: ldh (N868_01810, A0A0A0BY91)
  (S)-lactate + NAD(+) = pyruvate + NADH + H(+) [RHEA:23444]

Pathway: pyruvate fermentation to lactate (fermentation) in Cellulomonas carbonis T26.
